A KEGG organism pathway
Organism: Candidatus Fermentimicrarchaeum limneticum (Prokaryotes > Archaea > Microcaldota > Fermentimicrarchaeum)
Genes are placed on KEGG's reference pathway by orthology. The organism may not use every step.

Genes
- Sv326_0073: Mevalonate kinase [K00869; EC 2.7.1.36]
- Sv326_0559: Superoxide dismutase [Mn/Fe] [K04564; EC 1.15.1.1]

This pathway is Peroxisome - Candidatus Fermentimicrarchaeum limneticum.
KEGG pathway flt04146
Class: Cellular Processes > Transport and catabolism

Peroxisomes are essential organelles that play a key role in redox signalling and lipid homeostasis. They contribute to many crucial metabolic processes such as fatty acid oxidation, biosynthesis of ether lipids and free radical detoxification. The biogenesis of peroxisomes starts with the early peroxins PEX3, PEX16 and PEX19 and proceeds via several steps. The import of membrane proteins into peroxisomes needs PEX19 for recognition, targeting and insertion via docking at PEX3. Matrix proteins in the cytosol are recognized by peroxisomal targeting signals (PTS) and transported to the docking complex at the peroxisomal membrane. Peroxisomes' deficiencies lead to severe and often fatal inherited peroxisomal disorders (PD). PDs are usually classified in two groups. The first group is disorders of peroxisome biogenesis which include Zellweger syndrome, and the second group is single peroxisomal enzyme deficiencies.
